A KEGG organism pathway
Organism: Pyrus x bretschneideri (Chinese white pear) (Eukaryotes > Plants > Eudicots > Rose family)
Genes are placed on KEGG's reference pathway by orthology. The organism may not use every step.

## Reaction sequence 1
(1) Uracil <=> 5,6-Dihydrouracil. 5,6-Dihydrouracil + NADP+ <=> Uracil + NADPH + H+ (R00978, EC 1.3.1.2). Catalysed by dihydropyrimidine dehydrogenase (NADP+): 103946911, 103950551.
(2) 5,6-Dihydrouracil <=> 3-Ureidopropionate. 5,6-Dihydrouracil + H2O <=> 3-Ureidopropionate (R02269, EC 3.5.2.2). Catalysed by dihydropyrimidinase: 103941526.
(3) 3-Ureidopropionate => beta-Alanine. 3-Ureidopropionate + H2O <=> beta-Alanine + CO2 + Ammonia (R00905, EC 3.5.1.6). Catalysed by beta-ureidopropionase: 103957810, 103956136.
(4) New starting compound: Thymine <=> (R)-5,6-Dihydrothymine. (R)-5,6-Dihydrothymine + NADP+ <=> Thymine + NADPH + H+ (R01415, EC 1.3.1.2). Catalysed by dihydropyrimidine dehydrogenase (NADP+): 103946911, 103950551.
(5) (R)-5,6-Dihydrothymine <=> (R)-3-Ureidoisobutyrate. (R)-5,6-Dihydrothymine + H2O <=> (R)-3-Ureidoisobutyrate (R03055, EC 3.5.2.2). Catalysed by dihydropyrimidinase: 103941526.
(6) (R)-3-Ureidoisobutyrate => (R)-3-Amino-2-methylpropanoate. (R)-3-Ureidoisobutyrate + H2O <=> (R)-3-Amino-2-methylpropanoate + CO2 + Ammonia (R04666, EC 3.5.1.6). Catalysed by beta-ureidopropionase: 103957810, 103956136.

## Reaction sequence 2
(1) UDP => dUDP. dUDP + Thioredoxin disulfide + H2O <=> Thioredoxin + UDP (R02018, EC 1.17.4.1). Catalysed by ribonucleoside-diphosphate reductase subunit M1: 103961828; ribonucleoside-diphosphate reductase subunit M2: 103943543, 103936774, 103941832, 103941838, 103955618, 103960882.
(2) dUDP <=> dUTP. ATP + dUDP <=> ADP + dUTP (R02331, EC 2.7.4.6). Catalysed by nucleoside-diphosphate kinase: 103950053, 103933915, 103949232, 103929117, 103962247.
(3) dUTP => dUMP. dUTP + H2O <=> dUMP + Diphosphate (R02100, EC 3.6.1.23). Catalysed by dUTP diphosphatase: 103954394, 103955431.
(4) dUMP => dTMP. dUMP + 5,10-Methylenetetrahydrofolate <=> Dihydrofolate + dTMP (R02101, EC 2.1.1.45). Catalysed by dihydrofolate reductase / thymidylate synthase: 103967122.
(5) dTMP => dTDP. ATP + dTMP <=> ADP + dTDP (R02094, EC 2.7.4.9). Catalysed by dTMP kinase: 103960921, 103959662.
(6) dTDP <=> dTTP. ATP + dTDP <=> ADP + dTTP (R02093, EC 2.7.4.6). Catalysed by nucleoside-diphosphate kinase: 103950053, 103933915, 103949232, 103929117, 103962247.

## Reaction sequence 3
(1) UMP <=> UDP. ATP + UMP <=> ADP + UDP (R00158, EC 2.7.4.14, 2.7.4.22). Catalysed by uridylate kinase: 103929001, 103929004; UMP-CMP kinase: 103927330, 103927351, 103932047, 103929746, 103959841, 103963416, 103966837, 103961969.
(2) UDP <=> UTP. ATP + UDP <=> ADP + UTP (R00156, EC 2.7.4.6). Catalysed by nucleoside-diphosphate kinase: 103950053, 103933915, 103949232, 103929117, 103962247.
(3) UTP => CTP. ATP + UTP + Ammonia <=> ADP + Orthophosphate + CTP (R00571, EC 6.3.4.2). Catalysed by CTP synthase: 103953288, 103953284, 103958089, 103958092, 103967154. Alternatively: ATP + UTP + L-Glutamine + H2O <=> ADP + Orthophosphate + CTP + L-Glutamate (R00573, EC 6.3.4.2). Catalysed by CTP synthase: 103953288, 103953284, 103958089, 103958092, 103967154.
(4) CTP <=> CDP. ATP + CDP <=> ADP + CTP (R00570, EC 2.7.4.6). Catalysed by nucleoside-diphosphate kinase: 103950053, 103933915, 103949232, 103929117, 103962247.

## Reaction sequence 4
(1) ADP => dADP. dADP + Thioredoxin disulfide + H2O <=> Thioredoxin + ADP (R02017, EC 1.17.4.1). Catalysed by ribonucleoside-diphosphate reductase subunit M1: 103961828; ribonucleoside-diphosphate reductase subunit M2: 103943543, 103936774, 103941832, 103941838, 103955618, 103960882.
(2) dADP => dATP. ATP + dADP <=> ADP + dATP (R01137, EC 2.7.4.6). Catalysed by nucleoside-diphosphate kinase: 103950053, 103933915, 103949232, 103929117, 103962247.
(3) New starting compound: GDP => dGDP. dGDP + Thioredoxin disulfide + H2O <=> GDP + Thioredoxin (R02019, EC 1.17.4.1). Catalysed by ribonucleoside-diphosphate reductase subunit M1: 103961828; ribonucleoside-diphosphate reductase subunit M2: 103943543, 103936774, 103941832, 103941838, 103955618, 103960882.
(4) dGDP => dGTP. ATP + dGDP <=> ADP + dGTP (R01857, EC 2.7.4.6). Catalysed by nucleoside-diphosphate kinase: 103950053, 103933915, 103949232, 103929117, 103962247.
(5) New starting compound: CDP => dCDP. dCDP + Thioredoxin disulfide + H2O <=> Thioredoxin + CDP (R02024, EC 1.17.4.1). Catalysed by ribonucleoside-diphosphate reductase subunit M1: 103961828; ribonucleoside-diphosphate reductase subunit M2: 103943543, 103936774, 103941832, 103941838, 103955618, 103960882.
(6) dCDP <=> dCTP. ATP + dCDP <=> ADP + dCTP (R02326, EC 2.7.4.6). Catalysed by nucleoside-diphosphate kinase: 103950053, 103933915, 103949232, 103929117, 103962247.
(7) New starting compound: UDP => dUDP. Reaction R02018 (103961828, 103943543, 103936774, 103941832, 103941838, 103955618, 103960882), as in step 1 of reaction sequence 2.
(8) dUDP <=> dUTP. Reaction R02331 (103950053, 103933915, 103949232, 103929117, 103962247), as in step 2 of reaction sequence 2.

## Further reactions
L-Glutamine => Carbamoyl phosphate. 2 ATP + L-Glutamine + HCO3- + H2O <=> 2 ADP + Orthophosphate + L-Glutamate + Carbamoyl phosphate (R00575, EC 6.3.5.5). Catalysed by carbamoyl-phosphate synthase large subunit: 103948891, 103930652; carbamoyl-phosphate synthase small subunit: 103954624, 103954594, 103963749.
Carbamoyl phosphate => N-Carbamoyl-L-aspartate. Carbamoyl phosphate + L-Aspartate <=> Orthophosphate + N-Carbamoyl-L-aspartate (R01397, EC 2.1.3.2). Catalysed by aspartate carbamoyltransferase catalytic subunit: 103947942.
(S)-Dihydroorotate <=> Orotate. (S)-Dihydroorotate + Quinone <=> Orotate + Hydroquinone (R01868, EC 1.3.5.2). Catalysed by dihydroorotate dehydrogenase: 103940808, 103944096.
Orotate + 5-Phospho-alpha-D-ribose 1-diphosphate <=> Orotidine 5'-phosphate. Orotidine 5'-phosphate + Diphosphate <=> Orotate + 5-Phospho-alpha-D-ribose 1-diphosphate (R01870, EC 2.4.2.10). Catalysed by uridine monophosphate synthetase: 103961017.
Orotidine 5'-phosphate => UMP. Orotidine 5'-phosphate <=> UMP + CO2 (R00965, EC 4.1.1.23). Catalysed by uridine monophosphate synthetase: 103961017.
Uracil => UMP. UMP + Diphosphate <=> Uracil + 5-Phospho-alpha-D-ribose 1-diphosphate (R00966, EC 2.4.2.9). Catalysed by uracil phosphoribosyltransferase: 103949393, 103937225.
UMP => Uridine. UMP + H2O <=> Uridine + Orthophosphate (R00963, EC 3.1.3.5). Catalysed by 5'/3'-nucleotidase: 103935984, 103956631, 103956639.
Uridine => UMP. ATP + Uridine <=> ADP + UMP (R00964, EC 2.7.1.48). Catalysed by uridine kinase: 103942798, 103930149, 103956963, 103946690, 103960895, 103938192, 103947318.
Uracil <=> Pseudouridine 5'-phosphate. Uracil + D-Ribose 5-phosphate <=> Pseudouridine 5'-phosphate + H2O (R01055, EC 4.2.1.70). Catalysed by pseudouridylate synthase: 103930867, 103946974.
Uridine => UMP. UTP + Uridine <=> UDP + UMP (R00967). Catalysed by uridine kinase: 103942798, 103930149, 103956963, 103946690, 103960895, 103938192, 103947318.
Uridine => UMP. GTP + Uridine <=> GDP + UMP (R00968, EC 2.7.1.48). Catalysed by uridine kinase: 103942798, 103930149, 103956963, 103946690, 103960895, 103938192, 103947318.
Uridine => UMP. ITP + Uridine <=> IDP + UMP (R00970). Catalysed by uridine kinase: 103942798, 103930149, 103956963, 103946690, 103960895, 103938192, 103947318.
Uridine => Uracil. Uridine + H2O <=> Uracil + D-Ribose (R01080, EC 3.2.2.3). Catalysed by uridine nucleosidase: 103935619, 103963634, 103956399.
Uridine => UMP. dGTP + Uridine <=> dGDP + UMP (R01880). Catalysed by uridine kinase: 103942798, 103930149, 103956963, 103946690, 103960895, 103938192, 103947318.
Uridine => UMP. dTTP + Uridine <=> dTDP + UMP (R02097). Catalysed by uridine kinase: 103942798, 103930149, 103956963, 103946690, 103960895, 103938192, 103947318.
Uridine => UMP. dCTP + Uridine <=> dCDP + UMP (R02327). Catalysed by uridine kinase: 103942798, 103930149, 103956963, 103946690, 103960895, 103938192, 103947318.
Uridine => UMP. dUTP + Uridine <=> dUDP + UMP (R02332). Catalysed by uridine kinase: 103942798, 103930149, 103956963, 103946690, 103960895, 103938192, 103947318.
UDP => UMP. UDP + H2O <=> UMP + Orthophosphate (R00155, EC 3.6.1.5). Catalysed by apyrase: 103950822; apyrase: 103956192.
dUMP => dUDP. ATP + dUMP <=> ADP + dUDP (R02098, EC 2.7.4.9). Catalysed by dTMP kinase: 103960921, 103959662.
dUMP => Deoxyuridine. dUMP + H2O <=> Deoxyuridine + Orthophosphate (R02102, EC 3.1.3.5, 3.1.3.89). Catalysed by 5'/3'-nucleotidase: 103935984, 103956631, 103956639; 5'-deoxynucleotidase: 103946814, 103947379, 103964530, 103964532.
Deoxyuridine => dUMP. ATP + Deoxyuridine <=> ADP + dUMP (R02099, EC 2.7.1.21). Catalysed by thymidine kinase: 103951309, 103955051, 103963752.
dTMP => Thymidine. dTMP + H2O <=> Thymidine + Orthophosphate (R01569, EC 3.1.3.5, 3.1.3.89). Catalysed by 5'/3'-nucleotidase: 103935984, 103956631, 103956639; 5'-deoxynucleotidase: 103946814, 103947379, 103964530, 103964532.
Thymidine => dTMP. ATP + Thymidine <=> ADP + dTMP (R01567, EC 2.7.1.21). Catalysed by thymidine kinase: 103951309, 103955051, 103963752.
dTDP => dTMP. dTDP + H2O <=> dTMP + Orthophosphate (R02092, EC 3.6.1.5). Catalysed by apyrase: 103950822; apyrase: 103956192.
dTTP => dTDP. dTTP + H2O <=> dTDP + Orthophosphate (R02095, EC 3.6.1.5). Catalysed by apyrase: 103950822; apyrase: 103956192.
dTTP => dTMP. dTTP + H2O <=> dTMP + Diphosphate (R11323, EC 3.6.1.9). Catalysed by ectonucleotide pyrophosphatase/phosphodiesterase family member 1/3: 103951848, 103943986.
UTP => UDP. UTP + H2O <=> UDP + Orthophosphate (R00159, EC 3.6.1.5). Catalysed by apyrase: 103950822; apyrase: 103956192.
UTP => UMP. UTP + H2O <=> UMP + Diphosphate (R00662, EC 3.6.1.9). Catalysed by ectonucleotide pyrophosphatase/phosphodiesterase family member 1/3: 103951848, 103943986.
CTP => CMP. CTP + H2O <=> CMP + Diphosphate (R00515, EC 3.6.1.9). Catalysed by ectonucleotide pyrophosphatase/phosphodiesterase family member 1/3: 103951848, 103943986.
Cytidine => CMP. ATP + Cytidine <=> ADP + CMP (R00513, EC 2.7.1.48). Catalysed by uridine kinase: 103942798, 103930149, 103956963, 103946690, 103960895, 103938192, 103947318.
CMP => Cytidine. CMP + H2O <=> Cytidine + Orthophosphate (R00511, EC 3.1.3.5). Catalysed by 5'/3'-nucleotidase: 103935984, 103956631, 103956639.
Cytidine => CMP. UTP + Cytidine <=> UDP + CMP (R00516). Catalysed by uridine kinase: 103942798, 103930149, 103956963, 103946690, 103960895, 103938192, 103947318.
CMP <=> CDP. ATP + CMP <=> ADP + CDP (R00512, EC 2.7.4.14). Catalysed by UMP-CMP kinase: 103927330, 103927351, 103932047, 103929746, 103959841, 103963416, 103966837, 103961969.
CDP => CMP. CDP + H2O <=> CMP + Orthophosphate (R00514, EC 3.6.1.5). Catalysed by apyrase: 103950822; apyrase: 103956192.
dCTP => dCMP. dCTP + H2O <=> dCMP + Diphosphate (R01668, EC 3.6.1.12). Catalysed by dCTP diphosphatase: 103931371, 103931104, 103949595, 103927095, 103961366, 103960372, 103948695, 103965659.
dCMP => dUMP. dCMP + H2O <=> dUMP + Ammonia (R01663, EC 3.5.4.12). Catalysed by dCMP deaminase: 103950007.
dCMP => Deoxycytidine. dCMP + H2O <=> Deoxycytidine + Orthophosphate (R01664, EC 3.1.3.5, 3.1.3.89). Catalysed by 5'/3'-nucleotidase: 103935984, 103956631, 103956639; 5'-deoxynucleotidase: 103946814, 103947379, 103964530, 103964532.
dCMP <=> dCDP. ATP + dCMP <=> ADP + dCDP (R01665, EC 2.7.4.14). Catalysed by UMP-CMP kinase: 103927330, 103927351, 103932047, 103929746, 103959841, 103963416, 103966837, 103961969.
2'-Deoxy-5-hydroxymethylcytidine-5'-diphosphate => 2'-Deoxy-5-hydroxymethylcytidine-5'-triphosphate. 2'-Deoxy-5-hydroxymethylcytidine-5'-diphosphate + ATP <=> 2'-Deoxy-5-hydroxymethylcytidine-5'-triphosphate + ADP (R00139, EC 2.7.4.6). Catalysed by nucleoside-diphosphate kinase: 103950053, 103933915, 103949232, 103929117, 103962247.
Deoxycytidine => Deoxyuridine. Deoxycytidine + H2O <=> Deoxyuridine + Ammonia (R02485, EC 3.5.4.5). Catalysed by cytidine deaminase: 103943980.
Cytidine => CMP. GTP + Cytidine <=> GDP + CMP (R00517, EC 2.7.1.48). Catalysed by uridine kinase: 103942798, 103930149, 103956963, 103946690, 103960895, 103938192, 103947318.
Cytidine => CMP. dATP + Cytidine <=> dADP + CMP (R01548). Catalysed by uridine kinase: 103942798, 103930149, 103956963, 103946690, 103960895, 103938192, 103947318.
Cytidine => Uridine. Cytidine + H2O <=> Uridine + Ammonia (R01878, EC 3.5.4.5). Catalysed by cytidine deaminase: 103943980.
Cytidine => CMP. dGTP + Cytidine <=> dGDP + CMP (R02091). Catalysed by uridine kinase: 103942798, 103930149, 103956963, 103946690, 103960895, 103938192, 103947318.
Cytidine => CMP. dCTP + Cytidine <=> dCDP + CMP (R02371). Catalysed by uridine kinase: 103942798, 103930149, 103956963, 103946690, 103960895, 103938192, 103947318.
Cytidine => CMP. dUTP + Cytidine <=> dUDP + CMP (R02372). Catalysed by uridine kinase: 103942798, 103930149, 103956963, 103946690, 103960895, 103938192, 103947318.
CTP => CDP. CTP + H2O <=> CDP + Orthophosphate (R00569, EC 3.6.1.5). Catalysed by apyrase: 103950822; apyrase: 103956192.
P1,P4-Bis(5'-uridyl) tetraphosphate => UTP. P1,P4-Bis(5'-uridyl) tetraphosphate + H2O <=> UTP + UMP (R00969, EC 3.6.1.17). Catalysed by bis(5'-nucleosidyl)-tetraphosphatase: 103931866.
3'-UMP => Uridine. 3'-UMP + H2O <=> Uridine + Orthophosphate (R01877, EC 3.1.3.6). Catalysed by 5'/3'-nucleotidase: 103935984, 103956631, 103956639.
3'-CMP => Cytidine. 3'-CMP + H2O <=> Cytidine + Orthophosphate (R02370, EC 3.1.3.6). Catalysed by 5'/3'-nucleotidase: 103935984, 103956631, 103956639.

Name of this pathway: Pyrimidine metabolism - Pyrus x bretschneideri (Chinese white pear)
KEGG pathway pxb00240
Class: Metabolism > Nucleotide metabolism

## Modules complete in this genome
Pyrimidine degradation, uracil => beta-alanine, thymine => 3-aminoisobutanoate (M00046)
Pyrimidine ribonucleotide biosynthesis, UMP => UDP/UTP,CDP/CTP (M00052)
Deoxyribonucleotide biosynthesis, ADP/GDP/CDP/UDP => dATP/dGTP/dCTP/dUTP (M00053)
Pyrimidine deoxyribonucleotide biosynthesis, UDP => dTTP (M00938)
